A KEGG organism pathway
Organism: Anas platyrhynchos (mallard) (Eukaryotes > Animals > Birds > Anseriformes)
Derived from the reference map by orthology, which does not show that the pathway is active here.

## Interactions and regulation (reference wiring, genes placed by orthology)
* DNASE2B indirectly inhibits DNA.
* DNA activates CGAS and DDX41.
* DNA indirectly activates RIGI.
* DDX41 activates STING1.
* CGAS induces expression of Cyclic GMP-AMP.
* Cyclic GMP-AMP activates STING1 by binding.
* RIGI activates MAVS.
* MAVS indirectly activates NFKB1.
* MAVS binds STING1.
* NFKB1 induces expression of IL6.
* SAMHD1 indirectly inhibits DNA.
* ADAR indirectly inhibits DNA.
* The complex of ZDHHC1 + STING1 activates TBK1 and IKBKE.
* IKBKE binds IRF7.
* IRF7 induces expression of 101798847 [IFNA]/101796052 [IFNA] and 113840164 [IFNB]/113840166 [IFNB].
* TBK1 binds IRF7.
* RIPK1 activates CHUK/IKBKB by phosphorylation.
* CHUK/IKBKB phosphorylates NFKBIA.
* NFKBIA dissociates from NFKB1.
* NFKB1 induces expression of 101802909 [CCL4] group (101802909 [CCL4], 101800938 [CCL4], 110351183 [CCL4], 101800921 [CCL4]) and CCL26.
* CASP8/101803161 [CASP8] activates CASP3/CASP7/101800944 [CASP7].
* CASP3/CASP7/101800944 [CASP7] activates GSDME.
* 101789899 [CASP1] activates IL18.

## Genes
* POLR3A (101802238): DNA-directed RNA polymerase III subunit RPC1 isoform X1 [K03018; EC 2.7.7.6]
* POLR3B (101804757): DNA-directed RNA polymerase III subunit RPC2 [K03021; EC 2.7.7.6]
* POLR3D (101794866): DNA-directed RNA polymerase III subunit RPC4 [K03026]
* POLR3E (101799247): DNA-directed RNA polymerase III subunit RPC5 isoform X1 [K14721]
* POLR1C (101793997): DNA-directed RNA polymerases I and III subunit RPAC1 [K03027]
* POLR3K (113845223): DNA-directed RNA polymerase III subunit RPC10 [K03019]
* POLR1D (101794354): DNA-directed RNA polymerases I and III subunit RPAC2 [K03020]
* POLR3H (101793180): DNA-directed RNA polymerase III subunit RPC8 isoform X1 [K03022]
* POLR3G (101795396): DNA-directed RNA polymerase III subunit RPC7 isoform X1 [K03024]
* POLR3F (101801761): DNA-directed RNA polymerase III subunit RPC6 isoform X1 [K03025]
* POLR2E (113845648): DNA-directed RNA polymerases I, II, and III subunit RPABC1 [K03013]
* POLR2F (101804077): DNA-directed RNA polymerases I, II, and III subunit RPABC2 [K03014]
* POLR2H (119717722): DNA-directed RNA polymerases I, II, and III subunit RPABC3 [K03016]
* POLR2K (101791485): DNA-directed RNA polymerases I, II, and III subunit RPABC4 [K03009]
* POLR2L (101794932): DNA-directed RNA polymerases I, II, and III subunit RPABC5 [K03007]
* RIGI (101789567): antiviral innate immune response receptor RIG-I [K12646; EC 5.6.2.6]
* MAVS (101794527): mitochondrial antiviral-signaling protein [K12648]
* NFKB1 (101803431): nuclear factor NF-kappa-B p105 subunit [K02580]
* IL6 (101798321): interleukin-6 [K05405]
* G3BP1 (101801754): ras GTPase-activating protein-binding protein 1 isoform X1 [K17265; EC 5.6.2.5, 5.6.2.3]
* CGAS (101797757): cyclic GMP-AMP synthase [K17834; EC 2.7.7.86]
* STING1 (101799156): stimulator of interferon genes protein isoform X1 [K12654]
* ZDHHC1 (101804436): palmitoyltransferase ZDHHC1 isoform X5 [K20027; EC 2.3.1.225]
* DDX41 (101800847): probable ATP-dependent RNA helicase DDX41 [K13116; EC 5.6.2.7]
* TBK1 (101800085): serine/threonine-protein kinase TBK1 [K05410; EC 2.7.11.10]
* IKBKE (101800153): LOW QUALITY PROTEIN: inhibitor of nuclear factor kappa-B kinase subunit epsilon [K07211; EC 2.7.11.10]
* IRF7 (101795904): interferon regulatory factor 7 isoform X1 [K09447]
* 101798847: interferon alpha-2 [K05414]
* 101796052: interferon-like precursor [K05414]
* 113840164: interferon-like [K05415]
* 113840166: interferon [K05415]
* RIPK1 (101801990): receptor-interacting serine/threonine-protein kinase 1 [K02861; EC 2.7.11.1]
* CHUK (119717337): inhibitor of nuclear factor kappa-B kinase subunit alpha [K04467; EC 2.7.11.10]
* IKBKB (101790255): inhibitor of nuclear factor kappa-B kinase subunit beta isoform X1 [K07209; EC 2.7.11.10]
* NFKBIA (101791396): NF-kappa-B inhibitor alpha [K04734]
* 101802909: C-C motif chemokine 4 homolog precursor [K12964]
* 101800938: C-C motif chemokine 4 [K12964]
* 110351183: C-C motif chemokine 4 homolog [K12964]
* 101800921: C-C motif chemokine 4-like [K12964]
* CCL26 (101800620): C-C motif chemokine 26 precursor [K12499]
* FADD (101801863): FAS-associated death domain protein [K02373]
* 101803161: caspase-8 isoform X1 [K04398; EC 3.4.22.61]
* CASP8 (106014283): caspase-8 [K04398; EC 3.4.22.61]
* 101789899: caspase-1 isoform X1 [K01370; EC 3.4.22.36]
* MLKL (101790564): mixed lineage kinase domain-like protein [K08849; EC 2.7.11.1]
* CASP3 (101805296): caspase-3 [K02187; EC 3.4.22.56]
* 101800944: caspase-7-like [K04397; EC 3.4.22.60]
* CASP7 (101799962): caspase-7 isoform X1 [K04397; EC 3.4.22.60]
* GSDME (101796997): gasdermin-E isoform X1 [K22146]
* IL18 (101802715): interleukin-18 [K05482]
* ADAR (101796198): double-stranded RNA-specific adenosine deaminase isoform X1 [K12968; EC 3.5.4.37]
* SAMHD1 (101800495): deoxynucleoside triphosphate triphosphohydrolase SAMHD1 isoform X2 [K22544; EC 3.1.5.-]
* DNASE2B (101792648): deoxyribonuclease-2-beta [K01158; EC 3.1.22.1]

The pathway described above: Cytosolic DNA-sensing pathway - Anas platyrhynchos (mallard)
KEGG pathway apla04623
Class: Organismal Systems > Immune system
